Organism: Dendronalium phyllosphericum CENA369. Proteins placed by automatic annotation (unreviewed entries).

Member: UDP-glucose 4-epimerase (EC 5.1.3.2). Genes: galE (I8752_10940, A0A8J7LEY5)
  UDP-alpha-D-glucose = UDP-alpha-D-galactose [RHEA:22168]

Pathway: galactose metabolism (carbohydrate metabolism) in Dendronalium phyllosphericum CENA369.
